Pathway: Acarbose and validamycin biosynthesis - Thiobacillus sedimenti
KEGG pathway tsw00525
Organism: Thiobacillus sedimenti (Prokaryotes > Bacteria > Betaproteobacteria > Thiobacillus)
Genes are placed on KEGG's reference pathway by orthology. The organism may not use every step.
Only part of this genome's gene assignments is listed here.
Class: Metabolism > Biosynthesis of other secondary metabolites

Reactions
D-Glucose 1-phosphate => dTDP-glucose. dTTP + D-Glucose 1-phosphate <=> Diphosphate + dTDP-glucose (R02328, EC 2.7.7.24). Catalysed by glucose-1-phosphate thymidylyltransferase: rfbA (VA613_09905).
dTDP-glucose => dTDP-4-oxo-6-deoxy-D-glucose. dTDP-glucose <=> dTDP-4-oxo-6-deoxy-D-glucose + H2O (R06513, EC 4.2.1.46). Catalysed by dTDP-glucose 4,6-dehydratase: rfbB (VA613_09915).
